Aminobenzoate degradation - Shigella boydii CDC 3083-94 (serotype 18)
KEGG pathway sbc00627
Organism: Shigella boydii CDC 3083-94 (serotype 18) (Prokaryotes > Bacteria > Enterobacteria > Shigella)
Derived from the reference map by orthology, which does not show that the pathway is active here.
Class: Metabolism > Xenobiotics biodegradation and metabolism

Reactions:
  Benzoyl phosphate => Benzoate. Benzoyl phosphate + H2O <=> Benzoate + Orthophosphate (R01421, EC 3.6.1.7). Catalysed by acylphosphatase: SbBS512_E2346.
  Phenol => 4-Hydroxybenzoate. 4-Hydroxybenzoate <=> Phenol + CO2 (R01238, EC 4.1.1.61). Catalysed by flavin prenyltransferase: ubiX (SbBS512_E2689).
  3-Hydroxy-5-oxohexanoate => 3-Hydroxy-5-oxohexanoyl-CoA. 3-Hydroxy-5-oxohexanoate + Acetyl-CoA <=> 3-Hydroxy-5-oxohexanoyl-CoA + Acetate (R07832, EC 2.8.3.8). Catalysed by acetate CoA-transferase: pct (SbBS512_E1897).
